Organism: Ananas comosus
Source: MapMan bin assignment (PLAZA 5.0)

Genes assigned to this bin (1):
- Aco000996

MapMan bin: Cell cycle organisation > cell cycle control > regulation > transcription factor (DEL)
Identifier: 13.1.2.3
Parent bin: Cell cycle organisation > cell cycle control > regulation
